UDP-alpha-D-xylose biosynthesis in Gossypium gossypioides

Class: Nucleotide-sugar biosynthesis. Proteins placed by automatic annotation (unreviewed entries).

Sub-pathway: UDP-alpha-D-xylose from UDP-alpha-D-glucuronate
Step 1 of 1: UDP-glucuronate decarboxylase (EC 4.1.1.35). Genes: Gogos_010054 (A0A7J9BJZ5), Gogos_007810 (A0A7J9C9Y8), Gogos_009438 (A0A7J9CET7), Gogos_003904 (A0A7J9CNE9)
  UDP-alpha-D-glucuronate + H(+) = UDP-alpha-D-xylose + CO2 [RHEA:23916]

Not placed at a step:
Other members. Genes: Gogos_018672 (A0A7J9BFC8), Gogos_014657 (A0A7J9BZE9), Gogos_006437 (A0A7J9C5M0)
